A KEGG organism pathway
Organism: Veillonella rodentium (Prokaryotes > Bacteria > other Bacillota > Veillonella)
The steps and any description are KEGG's general ones. This genome's genes are matched to them by orthology.

## Reaction sequence 1
Step 1: Chorismate => Anthranilate. Chorismate + Ammonia <=> Anthranilate + Pyruvate + H2O (R00985, EC 4.1.3.27). Catalysed by anthranilate synthase component I: trpE (44547418_00181); anthranilate synthase component II: trpG (44547418_00182). Alternatively: Chorismate + L-Glutamine <=> Anthranilate + Pyruvate + L-Glutamate (R00986, EC 4.1.3.27). Catalysed by anthranilate synthase component I: trpE; anthranilate synthase component II: trpG.
Step 2: Anthranilate <=> N-(5-Phospho-D-ribosyl)anthranilate. N-(5-Phospho-D-ribosyl)anthranilate + Diphosphate <=> Anthranilate + 5-Phospho-alpha-D-ribose 1-diphosphate (R01073, EC 2.4.2.18). Catalysed by anthranilate phosphoribosyltransferase: trpD (44547418_00183).
Step 3: N-(5-Phospho-D-ribosyl)anthranilate <=> 1-(2-Carboxyphenylamino)-1-deoxy-D-ribulose 5-phosphate (R03509, EC 5.3.1.24). Catalysed by indole-3-glycerol phosphate synthase / phosphoribosylanthranilate isomerase: trpC (44547418_00184).
Step 4: 1-(2-Carboxyphenylamino)-1-deoxy-D-ribulose 5-phosphate <=> Indoleglycerol phosphate. 1-(2-Carboxyphenylamino)-1-deoxy-D-ribulose 5-phosphate <=> Indoleglycerol phosphate + CO2 + H2O (R03508, EC 4.1.1.48). Catalysed by indole-3-glycerol phosphate synthase / phosphoribosylanthranilate isomerase: trpC.
Step 5: Indoleglycerol phosphate <=> L-Tryptophan. L-Serine + Indoleglycerol phosphate <=> L-Tryptophan + D-Glyceraldehyde 3-phosphate + H2O (R02722, EC 4.2.1.20). Catalysed by tryptophan synthase alpha chain: trpA (44547418_00186); tryptophan synthase beta chain: trpB (44547418_00185).

## Reaction sequence 2
Step 1: Chorismate <=> Prephenate (R01715, EC 5.4.99.5). Catalysed by chorismate mutase: 44547418_00915; chorismate mutase / prephenate dehydratase: pheA (44547418_01713).
Step 2: Prephenate => Phenylpyruvate. Prephenate <=> Phenylpyruvate + H2O + CO2 (R01373, EC 4.2.1.51). Catalysed by chorismate mutase / prephenate dehydratase: pheA.
Step 3: Phenylpyruvate <=> L-Phenylalanine. L-Phenylalanine + 2-Oxoglutarate <=> Phenylpyruvate + L-Glutamate (R00694, EC 2.6.1.1, 2.6.1.57, 2.6.1.9). Catalysed by aspartate aminotransferase: aspC_1 (44547418_00073); histidinol-phosphate aminotransferase: hisC (44547418_00141); aromatic-amino-acid transaminase: aspC_2 (44547418_01174).

## Reaction sequence 3 (genes listed for only part of it)
Step 1: Phosphoenolpyruvate + D-Erythrose 4-phosphate => 2-Dehydro-3-deoxy-D-arabino-heptonate 7-phosphate. Phosphoenolpyruvate + D-Erythrose 4-phosphate + H2O <=> 2-Dehydro-3-deoxy-D-arabino-heptonate 7-phosphate + Orthophosphate (R01826, EC 2.5.1.54). Catalysed by 3-deoxy-7-phosphoheptulonate synthase: aroF (44547418_01709).
Step 2: 2-Dehydro-3-deoxy-D-arabino-heptonate 7-phosphate => 3-Dehydroquinate. 2-Dehydro-3-deoxy-D-arabino-heptonate 7-phosphate <=> 3-Dehydroquinate + Orthophosphate (R03083, EC 4.2.3.4). Catalysed by 3-dehydroquinate synthase: aroB (44547418_01710).
Step 3: 3-Dehydroquinate <=> 3-Dehydroshikimate. 3-Dehydroquinate <=> 3-Dehydroshikimate + H2O (R03084, EC 4.2.1.10). Catalysed by 3-dehydroquinate dehydratase I: aroD (44547418_01715).
Step 4: 3-Dehydroshikimate <=> Shikimate. Reaction R02413. No gene is listed for this step.
Step 5: Shikimate => Shikimate 3-phosphate. ATP + Shikimate <=> ADP + Shikimate 3-phosphate (R02412, EC 2.7.1.71). Catalysed by shikimate kinase: aroK_1 (44547418_00801), aroK_2 (44547418_01089).
Step 6: Shikimate 3-phosphate <=> 5-O-(1-Carboxyvinyl)-3-phosphoshikimate. Phosphoenolpyruvate + Shikimate 3-phosphate <=> Orthophosphate + 5-O-(1-Carboxyvinyl)-3-phosphoshikimate (R03460, EC 2.5.1.19). Catalysed by 3-phosphoshikimate 1-carboxyvinyltransferase: aroA (44547418_01711).
Step 7: 5-O-(1-Carboxyvinyl)-3-phosphoshikimate => Chorismate. 5-O-(1-Carboxyvinyl)-3-phosphoshikimate <=> Chorismate + Orthophosphate (R01714, EC 4.2.3.5). Catalysed by chorismate synthase: aroC (44547418_01712).

## Further reactions
* 3-(4-Hydroxyphenyl)pyruvate <=> L-Tyrosine. L-Tyrosine + 2-Oxoglutarate <=> 3-(4-Hydroxyphenyl)pyruvate + L-Glutamate (R00734, EC 2.6.1.1, 2.6.1.57, 2.6.1.9). Catalysed by aspartate aminotransferase: aspC_1; histidinol-phosphate aminotransferase: hisC; aromatic-amino-acid transaminase: aspC_2.
* Prephenate => L-Arogenate. Oxaloacetate + L-Arogenate <=> L-Aspartate + Prephenate (R01731, EC 2.6.1.57). Catalysed by aromatic-amino-acid transaminase: aspC_2.
* L-Arogenate => L-Phenylalanine. L-Arogenate <=> L-Phenylalanine + H2O + CO2 (R00691, EC 4.2.1.51). Catalysed by chorismate mutase / prephenate dehydratase: pheA.
* Indoleglycerol phosphate <=> Indole. Indoleglycerol phosphate <=> Indole + D-Glyceraldehyde 3-phosphate (R02340, EC 4.2.1.20). Catalysed by tryptophan synthase alpha chain: trpA; tryptophan synthase beta chain: trpB.
* Indole => L-Tryptophan. L-Serine + Indole <=> L-Tryptophan + H2O (R00674, EC 4.2.1.20). Catalysed by tryptophan synthase alpha chain: trpA; tryptophan synthase beta chain: trpB.

## Compounds on the reference map, across all species
Phosphoenolpyruvate; L-Tryptophan; L-Phenylalanine; L-Tyrosine; Anthranilate; 5-Phospho-alpha-D-ribose 1-diphosphate; Phenylpyruvate; 3,4-Dihydroxybenzoate; Chorismate; Prephenate; D-Erythrose 4-phosphate; Quinate; D-Fructose 1,6-bisphosphate; L-Aspartate 4-semialdehyde; Indole; Shikimate; 3-Hydroxybenzoate; L-Arogenate; 3-Dehydroquinate; D-Fructose 1-phosphate; 3-(4-Hydroxyphenyl)pyruvate; 5-O-(1-Carboxyvinyl)-3-phosphoshikimate; 1-(2-Carboxyphenylamino)-1-deoxy-D-ribulose 5-phosphate; 3-Dehydroshikimate; Shikimate 3-phosphate; Indoleglycerol phosphate; N-(5-Phospho-D-ribosyl)anthranilate; 2-Dehydro-3-deoxy-D-arabino-heptonate 7-phosphate; 6-Deoxy-5-ketofructose 1-phosphate; 2-Amino-3,7-dideoxy-D-threo-hept-6-ulosonic acid; L-Homophenylalanine; 2-Oxo-4-phenylbutyric acid; 2-Benzylmalic acid; 3-Benzylmalic acid; (4R,5R)-4,5-Dihydroxycyclohexa-1(6),2-diene-1-carboxylate

Name of this pathway: Phenylalanine, tyrosine and tryptophan biosynthesis - Veillonella rodentium
KEGG pathway vrm00400
Class: Metabolism > Amino acid metabolism

## Modules complete in this genome
* Tryptophan biosynthesis, chorismate => tryptophan (M00023)
* Phenylalanine biosynthesis, chorismate => phenylpyruvate => phenylalanine (M00024)

## Related pathways
* Glycolysis / Gluconeogenesis; Pentose phosphate pathway; Ubiquinone and other terpenoid-quinone biosynthesis; Tyrosine metabolism; Phenylalanine metabolism; Benzoate degradation; Tryptophan metabolism; Folate biosynthesis
